Pathway: Cysteine and methionine metabolism - Couchioplanes caeruleus
KEGG pathway ccaz00270
Organism: Couchioplanes caeruleus (Prokaryotes > Bacteria > Actinomycetota > Couchioplanes)
Projected from a reference pathway through KEGG orthologs, so not all of it need apply to this organism.
Class: Metabolism > Amino acid metabolism

Cysteine and methionine are sulfur-containing amino acids. Cysteine is synthesized from serine through different pathways in different organism groups. In bacteria and plants, cysteine is converted from serine (via acetylserine) by transfer of hydrogen sulfide. In animals, methionine-derived homocysteine is used as sulfur source and its condensation product with serine (cystathionine) is converted to cysteine. Cysteine is metabolized to pyruvate in multiple routes. Methionine is an essential amino acid, which animals cannot synthesize. In bacteria and plants, methionine is synthesized from aspartate. S-Adenosylmethionine (SAM), synthesized from methionine and ATP, is a methyl group donor in many important transfer reactions including DNA methylation for regulation of gene expression. SAM may also be used to regenerate methionine in the methionine salvage pathway.

[Methionine biosynthesis, aspartate => homoserine => methionine (module M00017, complete in this genome)]
Step 1: L-Aspartate => 4-Phospho-L-aspartate. ATP + L-Aspartate <=> ADP + 4-Phospho-L-aspartate (R00480, EC 2.7.2.4). Catalysed by aspartate kinase: COUCH_02355, COUCH_06465.
Step 2: 4-Phospho-L-aspartate => L-Aspartate 4-semialdehyde. L-Aspartate 4-semialdehyde + Orthophosphate + NADP+ <=> 4-Phospho-L-aspartate + NADPH + H+ (R02291, EC 1.2.1.11). Catalysed by aspartate-semialdehyde dehydrogenase: COUCH_02360, COUCH_30600.
Step 3: L-Aspartate 4-semialdehyde <=> L-Homoserine. L-Homoserine + NAD+ <=> L-Aspartate 4-semialdehyde + NADH + H+ (R01773, EC 1.1.1.3). Catalysed by homoserine dehydrogenase: COUCH_07035. Alternatively: L-Homoserine + NADP+ <=> L-Aspartate 4-semialdehyde + NADPH + H+ (R01775, EC 1.1.1.3). Catalysed by homoserine dehydrogenase: COUCH_07035.
Step 4: L-Homoserine <=> O-Succinyl-L-homoserine. Succinyl-CoA + L-Homoserine <=> CoA + O-Succinyl-L-homoserine (R01777, EC 2.3.1.46). Catalysed by homoserine O-succinyltransferase/O-acetyltransferase: COUCH_06460.
Step 5: O-Succinyl-L-homoserine => L-Cystathionine. O-Succinyl-L-homoserine + L-Cysteine <=> L-Cystathionine + Succinate (R03260, EC 2.5.1.48). Catalysed by cystathionine gamma-synthase: COUCH_34150.
Step 6: From the product of step 3: L-Homoserine => O-Phospho-L-homoserine. ATP + L-Homoserine <=> ADP + O-Phospho-L-homoserine (R01771, EC 2.7.1.39). Catalysed by homoserine kinase: thrB (COUCH_07070).
Step 7: O-Phospho-L-homoserine => L-Cystathionine. Reaction R13363. No gene is listed for this step.
Step 8: L-Cystathionine => L-Homocysteine. L-Cystathionine + H2O <=> L-Homocysteine + Ammonia + Pyruvate (R01286, EC 4.4.1.13). Catalysed by cysteine-S-conjugate beta-lyase: COUCH_28485.
Step 9: L-Homocysteine => L-Methionine. 5-Methyltetrahydrofolate + L-Homocysteine <=> Tetrahydrofolate + L-Methionine (R00946, EC 2.1.1.13). Catalysed by 5-methyltetrahydrofolate--homocysteine methyltransferase: metH (COUCH_21815).

[Cysteine biosynthesis, serine => cysteine (module M00021, complete in this genome)]
Step 1: L-Serine <=> O-Acetyl-L-serine. L-Serine + Acetyl-CoA <=> O-Acetyl-L-serine + CoA (R00586, EC 2.3.1.30). Catalysed by serine O-acetyltransferase: COUCH_16760.
Step 2: O-Acetyl-L-serine + Hydrogen sulfide => L-Cysteine. O-Acetyl-L-serine + Hydrogen sulfide <=> L-Cysteine + Acetate (R00897, EC 2.5.1.47). Catalysed by cysteine synthase: COUCH_38270, cysK (COUCH_16765).

[Cysteine biosynthesis, homocysteine + serine => cysteine (module M00338, complete in this genome)]
Step 1: L-Serine + L-Homocysteine => L-Cystathionine. L-Serine + L-Homocysteine <=> L-Cystathionine + H2O (R01290, EC 4.2.1.22). Catalysed by cystathionine beta-synthase: COUCH_34280.
Step 2: L-Cystathionine <=> L-Cysteine. L-Cystathionine + H2O <=> L-Cysteine + Ammonia + 2-Oxobutanoate (R01001, EC 4.4.1.1). Catalysed by cystathionine gamma-lyase: COUCH_07840.

[Methionine degradation (module M00035, partly present)]
Step 1: L-Methionine => S-Adenosyl-L-methionine. Orthophosphate + Diphosphate + S-Adenosyl-L-methionine <=> ATP + L-Methionine + H2O (R00177, EC 2.5.1.6). Catalysed by S-adenosylmethionine synthetase: metK (COUCH_13460), metK (COUCH_16095).
Step 2: S-Adenosyl-L-methionine => S-Adenosyl-L-homocysteine. Reaction R04858. No gene is listed for this step.
Step 3: S-Adenosyl-L-homocysteine => L-Homocysteine. S-Adenosyl-L-homocysteine + H2O <=> Adenosine + L-Homocysteine (R00192, EC 3.13.2.1). Catalysed by adenosylhomocysteinase: ahcY (COUCH_36370).
Step 4: L-Serine + L-Homocysteine => L-Cystathionine. Reaction R01290 (COUCH_34280), as in step 1 of module M00338.

[Further reactions]
  5'-Methylthioadenosine => S-Methyl-5-thio-D-ribose 1-phosphate. 5'-Methylthioadenosine + Orthophosphate <=> Adenine + S-Methyl-5-thio-D-ribose 1-phosphate (R01402, EC 2.4.2.28). Catalysed by 5'-methylthioadenosine phosphorylase: COUCH_33720.
  S-Methyl-5-thio-D-ribose 1-phosphate <=> S-Methyl-5-thio-D-ribulose 1-phosphate (R04420, EC 5.3.1.23). Catalysed by methylthioribose-1-phosphate isomerase: mtnA (COUCH_02145).
  L-Homoserine => O-Acetyl-L-homoserine. Acetyl-CoA + L-Homoserine <=> CoA + O-Acetyl-L-homoserine (R01776, EC 2.3.1.31). Catalysed by homoserine O-succinyltransferase/O-acetyltransferase: COUCH_06460.
  O-Acetyl-L-homoserine => L-Homocysteine. O-Acetyl-L-homoserine + Thiosulfate + Thioredoxin + H+ <=> L-Homocysteine + Sulfite + Thioredoxin disulfide + Acetate (R02026). Catalysed by cystathionine gamma-synthase: COUCH_34150.
  O-Acetyl-L-homoserine => L-Cystathionine. O-Acetyl-L-homoserine + L-Cysteine <=> L-Cystathionine + Acetate (R03217, EC 2.5.1.48). Catalysed by cystathionine gamma-synthase: COUCH_34150.
  O-Succinyl-L-homoserine => 2-Oxobutanoate. O-Succinyl-L-homoserine + H2O <=> 2-Oxobutanoate + Succinate + Ammonia (R00999, EC 2.5.1.48). Catalysed by cystathionine gamma-synthase: COUCH_34150.
  2-Oxobutanoate <=> (S)-2-Aminobutanoate. (S)-2-Aminobutanoate + 2-Oxoglutarate <=> 2-Oxobutanoate + L-Glutamate (R10991, EC 2.6.1.42). Catalysed by branched-chain amino acid aminotransferase: COUCH_07670.
  (S)-2-Aminobutanoate => gamma-L-Glutamyl-L-2-aminobutyrate. ATP + L-Glutamate + (S)-2-Aminobutanoate <=> ADP + Orthophosphate + gamma-L-Glutamyl-L-2-aminobutyrate (R10993, EC 6.3.2.2). Catalysed by glutamate---cysteine ligase: egtA (COUCH_05000), COUCH_22000.
  O-Succinyl-L-homoserine => L-Homocysteine. O-Succinyl-L-homoserine + Hydrogen sulfide <=> L-Homocysteine + Succinate (R01288, EC 2.5.1.48). Catalysed by cystathionine gamma-synthase: COUCH_34150.
  L-Cysteine <=> Pyruvate. L-Cysteine + H2O <=> Hydrogen sulfide + Pyruvate + Ammonia (R00782, EC 4.4.1.1, 4.4.1.13). Catalysed by cystathionine gamma-lyase: COUCH_07840; cysteine-S-conjugate beta-lyase: COUCH_28485.
  Mercaptopyruvate => Pyruvate. Mercaptopyruvate + Thioredoxin <=> Hydrogen sulfide + Pyruvate + Thioredoxin disulfide (R03105, EC 2.8.1.2). Catalysed by thiosulfate/3-mercaptopyruvate sulfurtransferase: COUCH_35400, COUCH_00890, COUCH_03260.
  L-Cysteate => HSO3- + Pyruvate. L-Cysteate + H2O <=> Pyruvate + HSO3- + Ammonia (R07634, EC 4.4.1.25). Catalysed by L-cysteate sulfo-lyase: COUCH_10905.
  L-Cysteine <=> D-Cysteine (R00903, EC 5.1.1.10). Catalysed by amino-acid racemase: COUCH_36670.
  L-Cystine => Thiocysteine. L-Cystine + H2O <=> Pyruvate + Ammonia + Thiocysteine (R02408, EC 4.4.1.1, 4.4.1.13). Catalysed by cystathionine gamma-lyase: COUCH_07840; cysteine-S-conjugate beta-lyase: COUCH_28485.
  O-Phospho-L-serine <=> 3-Phosphonooxypyruvate. O-Phospho-L-serine + 2-Oxoglutarate <=> 3-Phosphonooxypyruvate + L-Glutamate (R04173, EC 2.6.1.52). Catalysed by phosphoserine aminotransferase: serC (COUCH_37385).
  3-Phosphonooxypyruvate <=> 3-Phospho-D-glycerate. 3-Phospho-D-glycerate + NAD+ <=> 3-Phosphonooxypyruvate + NADH + H+ (R01513, EC 1.1.1.95). Catalysed by D-3-phosphoglycerate dehydrogenase / 2-oxoglutarate reductase: serA (COUCH_07655), serA (COUCH_32485).
  O-Phospho-L-serine => L-Cysteine. O-Phospho-L-serine + Hydrogen sulfide <=> L-Cysteine + Orthophosphate (R07274, EC 2.5.1.47). Catalysed by cysteine synthase: COUCH_38270, cysK.
  O-Phospho-L-serine => S-Sulfo-L-cysteine. O-Phospho-L-serine + Thiosulfate <=> S-Sulfo-L-cysteine + Orthophosphate (R12092, EC 2.8.5.1). Catalysed by S-sulfo-L-cysteine synthase (3-phospho-L-serine-dependent): COUCH_15010.
  1-Aminocyclopropane-1-carboxylate => 2-Oxobutanoate. 1-Aminocyclopropane-1-carboxylate + H2O <=> 2-Oxobutanoate + Ammonia (R00997, EC 3.5.99.7). Catalysed by 1-aminocyclopropane-1-carboxylate deaminase: COUCH_33315.
  (2R)-3-Sulfolactate <=> 3-Sulfopyruvate. (2R)-3-Sulfolactate + NAD+ <=> 3-Sulfopyruvate + NADH + H+ (R07136, EC 1.1.1.37). Catalysed by malate dehydrogenase: mdh (COUCH_34645).
  D-Cysteate + H2O <=> Pyruvate + HSO3- + Ammonia (R13759). Catalysed by L-cysteate sulfo-lyase: COUCH_10905.

[Compounds on the reference map, across all species]
S-Adenosyl-L-methionine; S-Adenosyl-L-homocysteine; Pyruvate; L-Alanine; L-Aspartate; Glutathione; Sulfate; L-Serine; L-Methionine; Sulfite; L-Cysteine; 2-Oxobutanoate; L-Homocysteine; 5'-Methylthioadenosine; 3-Phospho-D-glycerate; L-Homoserine; Hydrogen sulfide; Methanethiol; L-Aspartate 4-semialdehyde; L-Cystine; L-Cysteate; 3-Sulfino-L-alanine; D-Cysteine; Mercaptopyruvate; O-Acetyl-L-serine; O-Phospho-L-serine; O-Acetyl-L-homoserine; O-Succinyl-L-homoserine; S-Adenosylmethioninamine; 4-Methylthio-2-oxobutanoic acid; 1-Aminocyclopropane-1-carboxylate; L-Homocystine; Thiocysteine; Dehydroalanine; L-Cystathionine; (S)-2-Aminobutanoate; L-Methionine S-oxide; 4-Phospho-L-aspartate; 5-Methylthio-D-ribose; N-Formylmethionine; 3-Phosphonooxypyruvate; S-Inosyl-L-homocysteine; S-Ribosyl-L-homocysteine; S-Methyl-5-thio-D-ribose 1-phosphate; S-Methyl-5-thio-D-ribulose 1-phosphate; Nicotianamine; Aminoacyl-L-methionine; S-Glutathionyl-L-cysteine; 3-Sulfinylpyruvate; 3-Sulfopyruvate; 3-Mercaptolactate; S-Sulfo-L-cysteine; Ethylene; 3-(Methylthio)propanoate; Sulfur dioxide; 1-Deoxy-D-xylulose 5-phosphate; HSO3-; (S)-3-Sulfolactate; (2R)-3-Sulfolactate; 1,2-Dihydroxy-5-(methylthio)pent-1-en-3-one; 2,3-Diketo-5-methylthiopentyl-1-phosphate; 2-Hydroxy-3-keto-5-methylthiopentenyl-1-phosphate; N-Acyl-L-homoserine lactone; 5'-S-Methyl-5'-thioinosine; gamma-L-Glutamyl-L-2-aminobutyrate; Ophthalmate; S-Methyl-1-thio-D-xylulose 5-phosphate

[Modules complete in this genome]
  Cysteine biosynthesis, serine => cysteine (M00021)
  Cysteine biosynthesis, homocysteine + serine => cysteine (M00338)
  Methionine biosynthesis, aspartate => homoserine => methionine (M00017)

[Related pathways]
  Glycolysis / Gluconeogenesis; Alanine, aspartate and glutamate metabolism; Glycine, serine and threonine metabolism; Valine, leucine and isoleucine biosynthesis; Taurine and hypotaurine metabolism; Glutathione metabolism; Pyruvate metabolism; Propanoate metabolism; Pantothenate and CoA biosynthesis; Terpenoid backbone biosynthesis; Sulfur metabolism
